D-Amino acid metabolism - Ectopseudomonas khazarica
KEGG pathway pkh00470
Organism: Ectopseudomonas khazarica (Prokaryotes > Bacteria > other Gammaproteobacteria > Ectopseudomonas)
Genes are placed on KEGG's reference pathway by orthology. The organism may not use every step.
Only part of this genome's gene assignments is listed here.
Class: Metabolism > Metabolism of other amino acids

## Hydroxyproline degradation, trans-4-hydroxy-L-proline => 2-oxoglutarate (module M00948, partly present)
Step 1: Hydroxyproline <=> cis-4-Hydroxy-D-proline (R03296, EC 5.1.1.8). Catalysed by 4-hydroxyproline epimerase: JLK41_24620.
Step 2: cis-4-Hydroxy-D-proline => 1-Pyrroline-4-hydroxy-2-carboxylate. cis-4-Hydroxy-D-proline + Acceptor <=> 1-Pyrroline-4-hydroxy-2-carboxylate + Reduced acceptor (R11428, EC 1.5.99.-). Catalysed by D-hydroxyproline dehydrogenase subunit beta: JLK41_24625.
Step 3: 1-Pyrroline-4-hydroxy-2-carboxylate => 2,5-Dioxopentanoate. 1-Pyrroline-4-hydroxy-2-carboxylate + H2O <=> 2,5-Dioxopentanoate + Ammonia (R02280, EC 3.5.4.22). Catalysed by 1-pyrroline-4-hydroxy-2-carboxylate deaminase: JLK41_24675.
Step 4: 2,5-Dioxopentanoate => 2-Oxoglutarate. 2,5-Dioxopentanoate + NADP+ + H2O <=> 2-Oxoglutarate + NADPH + H+ (R00264, EC 1.2.1.26). Catalysed by 2,5-dioxopentanoate dehydrogenase: JLK41_01055, JLK41_24680.

## Further reactions
  D-Arginine => 5-Guanidino-2-oxopentanoate. D-Arginine + Acceptor + H2O <=> 5-Guanidino-2-oxopentanoate + Ammonia + Reduced acceptor (R11018, EC 1.4.99.6). Catalysed by D-arginine dehydrogenase: JLK41_19580.
  L-Alanine <=> D-Alanine (R00401, EC 5.1.1.1). Catalysed by alanine racemase: alr (JLK41_01135), alr (JLK41_03325).
  D-Alanine => D-Alanyl-D-alanine. ATP + 2 D-Alanine <=> ADP + Orthophosphate + D-Alanyl-D-alanine (R01150, EC 6.3.2.4). Catalysed by D-alanine-D-alanine ligase: JLK41_04840.
  D-Glutamine => D-Glutamate. D-Glutamine + H2O <=> D-Glutamate + Ammonia (R01579, EC 3.5.1.2). Catalysed by glutaminase: glsB (JLK41_00540).
  D-Glutamate => UDP-N-acetylmuramoyl-L-alanyl-D-glutamate. ATP + UDP-N-acetylmuramoyl-L-alanine + D-Glutamate <=> ADP + Orthophosphate + UDP-N-acetylmuramoyl-L-alanyl-D-glutamate (R02783, EC 6.3.2.9). Catalysed by UDP-N-acetylmuramoylalanine--D-glutamate ligase: JLK41_04820.
  L-Glutamate <=> D-Glutamate (R00260, EC 5.1.1.3). Catalysed by glutamate racemase: JLK41_05380.
  D-Serine <=> Pyruvate. D-Serine <=> Pyruvate + Ammonia (R00221, EC 4.3.1.18). Catalysed by D-serine dehydratase: dsdA (JLK41_14590).
  D-Phenylalanine => Phenylpyruvate. D-Phenylalanine + H2O + Quinone <=> Phenylpyruvate + Ammonia + Hydroquinone (R01374, EC 1.4.5.1). Catalysed by D-amino-acid dehydrogenase: dadA (JLK41_01125), JLK41_24435.
  LL-2,6-Diaminoheptanedioate <=> meso-2,6-Diaminoheptanedioate (R02735, EC 5.1.1.7). Catalysed by diaminopimelate epimerase: dapF (JLK41_01230).
  meso-2,6-Diaminoheptanedioate => L-Lysine. meso-2,6-Diaminoheptanedioate <=> L-Lysine + CO2 (R00451, EC 4.1.1.20). Catalysed by diaminopimelate decarboxylase: lysA (JLK41_01235).
